A KEGG organism pathway
Organism: Halomonas binhaiensis (Prokaryotes > Bacteria > other Gammaproteobacteria > Halomonas)
Projected from a reference pathway through KEGG orthologs, so not all of it need apply to this organism.

Reaction sequence 1 (genes listed for only part of it)
(1) trans-Cinnamate => cis-3-(3-Carboxyethenyl)-3,5-cyclohexadiene-1,2-diol. trans-Cinnamate + Oxygen + NADH + H+ <=> cis-3-(3-Carboxyethenyl)-3,5-cyclohexadiene-1,2-diol + NAD+ (R06783, EC 1.14.12.19). Catalysed by 3-phenylpropionate/trans-cinnamate dioxygenase ferredoxin reductase component: E4T21_01340.
(2) cis-3-(3-Carboxyethenyl)-3,5-cyclohexadiene-1,2-diol => trans-2,3-Dihydroxycinnamate. Reaction R06785. No gene is listed for this step.
(3) From the substrate of step 1: trans-Cinnamate => trans-3-Hydroxycinnamate. Reaction R06781. No gene is listed for this step.
(4) trans-3-Hydroxycinnamate => trans-2,3-Dihydroxycinnamate. trans-3-Hydroxycinnamate + Oxygen + NADH + H+ <=> trans-2,3-Dihydroxycinnamate + H2O + NAD+ (R06787, EC 1.14.13.127). Catalysed by 3-(3-hydroxy-phenyl)propionate hydroxylase: E4T21_00760.
(5) trans-2,3-Dihydroxycinnamate => 2-Hydroxy-6-ketononatrienedioate. trans-2,3-Dihydroxycinnamate + Oxygen <=> 2-Hydroxy-6-ketononatrienedioate (R06788, EC 1.13.11.16). Catalysed by 2,3-dihydroxyphenylpropionate 1,2-dioxygenase: E4T21_00765.
(6) 2-Hydroxy-6-ketononatrienedioate => 2-Hydroxy-2,4-pentadienoate. 2-Hydroxy-6-ketononatrienedioate + H2O <=> 2-Hydroxy-2,4-pentadienoate + Fumarate (R06789, EC 3.7.1.14). Catalysed by 2-hydroxy-6-oxonona-2,4-dienedioate hydrolase: E4T21_00770.
(7) 2-Hydroxy-2,4-pentadienoate => 4-Hydroxy-2-oxopentanoate. 2-Hydroxy-2,4-pentadienoate + H2O <=> 4-Hydroxy-2-oxopentanoate (R02601, EC 4.2.1.80). Catalysed by 2-keto-4-pentenoate hydratase: mhpD (E4T21_00775).
(8) 4-Hydroxy-2-oxopentanoate => Acetaldehyde. Acetaldehyde + Pyruvate <=> 4-Hydroxy-2-oxopentanoate (R00750, EC 4.1.3.39). Catalysed by 4-hydroxy 2-oxovalerate aldolase: dmpG (E4T21_00785).
(9) Acetaldehyde <=> Acetyl-CoA. Acetaldehyde + CoA + NAD+ <=> Acetyl-CoA + NADH + H+ (R00228, EC 1.2.1.10). Catalysed by acetaldehyde dehydrogenase: E4T21_00780.

Further reactions
  Phenylacetic acid => Phenylacetyl-CoA. ATP + Phenylacetic acid + CoA <=> AMP + Diphosphate + Phenylacetyl-CoA (R02539, EC 6.2.1.30). Catalysed by phenylacetate-CoA ligase: E4T21_12475.
  (3S)-3-Hydroxyadipyl-CoA => 3-Oxoadipyl-CoA. (3S)-3-Hydroxyadipyl-CoA + NAD+ <=> 3-Oxoadipyl-CoA + NADH + H+ (R06941, EC 1.1.1.157). Catalysed by 3-hydroxybutyryl-CoA dehydrogenase: E4T21_13495.
  3-(2,3-Dihydroxyphenyl)propanoate => 2-Hydroxy-6-oxonona-2,4-diene-1,9-dioate. 3-(2,3-Dihydroxyphenyl)propanoate + Oxygen <=> 2-Hydroxy-6-oxonona-2,4-diene-1,9-dioate (R04376, EC 1.13.11.16). Catalysed by 2,3-dihydroxyphenylpropionate 1,2-dioxygenase: E4T21_00765.
  2-Hydroxy-6-oxonona-2,4-diene-1,9-dioate => Succinate + 2-Hydroxy-2,4-pentadienoate. 2-Hydroxy-2,4-pentadienoate + Succinate <=> 2-Hydroxy-6-oxonona-2,4-diene-1,9-dioate + H2O (R02603, EC 3.7.1.14). Catalysed by 2-hydroxy-6-oxonona-2,4-dienedioate hydrolase: E4T21_00770.
  3-(3-Hydroxyphenyl)propanoic acid => 3-(2,3-Dihydroxyphenyl)propanoate. 3-(3-Hydroxyphenyl)propanoic acid + Oxygen + NADH + H+ <=> 3-(2,3-Dihydroxyphenyl)propanoate + H2O + NAD+ (R06786, EC 1.14.13.127). Catalysed by 3-(3-hydroxy-phenyl)propionate hydroxylase: E4T21_00760.
  Phenylpropanoate => cis-3-(Carboxy-ethyl)-3,5-cyclo-hexadiene-1,2-diol. Phenylpropanoate + Oxygen + NADH + H+ <=> cis-3-(Carboxy-ethyl)-3,5-cyclo-hexadiene-1,2-diol + NAD+ (R06782, EC 1.14.12.19). Catalysed by 3-phenylpropionate/trans-cinnamate dioxygenase ferredoxin reductase component: E4T21_01340.
  Phenylpyruvate <=> L-Phenylalanine. L-Phenylalanine + 2-Oxoglutarate <=> Phenylpyruvate + L-Glutamate (R00694, EC 2.6.1.1, 2.6.1.9). Catalysed by aspartate aminotransferase: E4T21_00680; aspartate aminotransferase: E4T21_08465; histidinol-phosphate aminotransferase: E4T21_00295.
  D-Phenylalanine => Phenylpyruvate. D-Phenylalanine + H2O + Quinone <=> Phenylpyruvate + Ammonia + Hydroquinone (R01374, EC 1.4.5.1). Catalysed by D-amino-acid dehydrogenase: E4T21_08415, E4T21_19890.
  Phenylpyruvate => 2-Hydroxyphenylacetate. Phenylpyruvate + Oxygen <=> 2-Hydroxyphenylacetate + CO2 (R01372, EC 1.13.11.27). Catalysed by 4-hydroxyphenylpyruvate dioxygenase: hppD (E4T21_08525).
  2-Phenylacetamide => Phenylacetic acid. 2-Phenylacetamide + H2O <=> Phenylacetic acid + Ammonia (R02540, EC 3.5.1.4). Catalysed by amidase: E4T21_07655, E4T21_18330.
  L-Phenylalanine => 2-Phenylacetamide. L-Phenylalanine + Oxygen <=> 2-Phenylacetamide + CO2 (R00698, EC 1.11.1.21). Catalysed by catalase-peroxidase: katG (E4T21_04435), katG (E4T21_06100).
  L-Phenylalanine => L-Tyrosine. Tetrahydrobiopterin + L-Phenylalanine + Oxygen <=> Dihydrobiopterin + L-Tyrosine + H2O (R01795, EC 1.14.16.1). Catalysed by phenylalanine-4-hydroxylase: E4T21_08475.

The pathway described above: Phenylalanine metabolism - Halomonas binhaiensis
KEGG pathway hbh00360
Class: Metabolism > Amino acid metabolism

Modules complete in this genome
  Trans-cinnamate degradation, trans-cinnamate => acetyl-CoA (M00545)
